Regulon: Araha.5150s0013 targets
Species: Arabidopsis halleri
Database: PlantRegMap
Method: promoter scan with the factor's binding motif, no further support

Genes with the motif in their promoter (398):
Araha.6424s0012, Araha.36148s0001, Araha.6196s0001, Araha.0253s0008, Araha.6463s0003, Araha.20713s0004, Araha.23810s0012, Araha.2908s0006, Araha.3595s0008, Araha.8888s0004, Araha.45364s0001, Araha.3199s0001, Araha.3595s0010, Araha.2474s0004, Araha.4051s0002, Araha.53289s0001, Araha.1657s0003, Araha.33776s0005, Araha.5748s0005, Araha.2211s0005, Araha.12226s0002, Araha.12085s0005, Araha.2459s0007, Araha.27768s0001, Araha.7100s0008,
Araha.21185s0006, Araha.25286s0004, Araha.11516s0004, Araha.7389s0001, Araha.3597s0016, Araha.7538s0004, Araha.4747s0012, Araha.42531s0006, Araha.3578s0006, Araha.25304s0001, Araha.4433s0010, Araha.13048s0002, Araha.6463s0002, Araha.24059s0001, Araha.8450s0001, Araha.5712s0001, Araha.0064s0001, Araha.7562s0013, Araha.1196s0003, Araha.11396s0005, Araha.50239s0001, Araha.59926s0001, Araha.18459s0008, Araha.4673s0001, Araha.19188s0002,
Araha.1610s0023, Araha.37115s0004, Araha.4629s0013, Araha.5826s0003, Araha.14286s0004, Araha.9032s0001, Araha.13412s0002, Araha.16804s0005, Araha.27810s0001, Araha.4486s0004, Araha.39200s0002, Araha.11211s0002, Araha.7802s0001, Araha.5020s0010, Araha.31930s0002, Araha.6538s0002, Araha.29452s0002, Araha.6057s0001, Araha.1146s0003, Araha.5004s0002, Araha.17667s0001, Araha.11551s0015, Araha.44086s0001, Araha.11496s0001, Araha.2112s0001,
Araha.12605s0006, Araha.12255s0013, Araha.2728s0002, Araha.7377s0005, Araha.36939s0001, Araha.14402s0001, Araha.44253s0003, Araha.1946s0006, Araha.23368s0014, Araha.2722s0010, Araha.30285s0001, Araha.11532s0004, Araha.0746s0003, Araha.43246s0001, Araha.16357s0001, Araha.14319s0010, Araha.20719s0003, Araha.9361s0003, Araha.8775s0001, Araha.7955s0003, Araha.6847s0003, Araha.30874s0001, Araha.13291s0001, Araha.23164s0005, Araha.8266s0004,
Araha.1906s0009, Araha.13419s0001, Araha.10043s0001, Araha.48281s0001, Araha.28487s0010, Araha.1240s0003, Araha.38372s0004, Araha.61722s0001, Araha.69567s0001, Araha.8008s0004, Araha.41376s0001, Araha.6840s0003, Araha.9617s0009, Araha.6308s0003, Araha.12520s0011, Araha.1010s0001, Araha.14430s0001, Araha.0602s0029, Araha.8919s0009, Araha.1147s0001, Araha.18075s0006, Araha.3093s0025, Araha.59727s0001, Araha.14249s0002, Araha.25395s0001,
Araha.4446s0001, Araha.40010s0001, Araha.2449s0014, Araha.22535s0001, Araha.9293s0008, Araha.4309s0011, Araha.5541s0004, Araha.6161s0001, Araha.23164s0006, Araha.3415s0010, Araha.2258s0004, Araha.25051s0008, Araha.2773s0024, Araha.10976s0011, Araha.23328s0001, Araha.8855s0003, Araha.5854s0002, Araha.0569s0004, Araha.2740s0004, Araha.10896s0002, Araha.44835s0001, Araha.18993s0004, Araha.1421s0011, Araha.30828s0006, Araha.19845s0016,
Araha.22287s0008, Araha.11688s0001, Araha.36059s0001, Araha.1790s0010, Araha.5354s0002, Araha.11756s0146, Araha.3415s0009, Araha.4673s0002, Araha.11756s0172, Araha.19845s0007, Araha.15996s0003, Araha.11756s0147, Araha.9679s0004, Araha.3093s0023, Araha.6424s0015, Araha.2490s0009, Araha.2459s0005, Araha.37657s0002, Araha.30365s0004, Araha.0323s0005, Araha.3706s0003, Araha.12476s0002, Araha.5854s0001, Araha.9032s0004, Araha.18631s0002,
Araha.11492s0005, Araha.72635s0001, Araha.10616s0006, Araha.4339s0002, Araha.0572s0001, Araha.0425s0005, Araha.37537s0008, Araha.7369s0007, Araha.7837s0017, Araha.4194s0008, Araha.27401s0002, Araha.0098s0001, Araha.0395s0006, Araha.1786s0010, Araha.25362s0001, Araha.7837s0004, Araha.0173s0001, Araha.1474s0010, Araha.57686s0001, Araha.18479s0010, Araha.57356s0001, Araha.2505s0004, Araha.16220s0002, Araha.0437s0003, Araha.48675s0005,
Araha.5438s0004, Araha.58074s0005, Araha.13048s0013, Araha.17851s0003, Araha.36362s0004, Araha.17232s0001, Araha.7451s0003, Araha.9118s0007, Araha.5680s0001, Araha.0764s0002, Araha.16849s0003, Araha.18890s0007, Araha.44556s0003, Araha.40978s0001, Araha.17851s0004, Araha.2556s0005, Araha.3152s0004, Araha.1887s0007, Araha.8625s0010, Araha.5928s0003, Araha.15288s0002, Araha.12732s0006, Araha.20476s0004, Araha.30680s0002, Araha.3974s0007,
Araha.5533s0002, Araha.28640s0002, Araha.0098s0002, Araha.17820s0001, Araha.36161s0001, Araha.12798s0015, Araha.18004s0016, Araha.3353s0007, Araha.4092s0021, Araha.28815s0001, Araha.4949s0002, Araha.3424s0001, Araha.0740s0002, Araha.7834s0018, Araha.3147s0014, Araha.0447s0003, Araha.11546s0001, Araha.17796s0002, Araha.62294s0001, Araha.47425s0002, Araha.38479s0007, Araha.30768s0005, Araha.1295s0016, Araha.3809s0004, Araha.4706s0007,
Araha.0118s0006, Araha.9209s0001, Araha.25051s0004, Araha.10867s0001, Araha.9992s0004, Araha.14933s0001, Araha.26208s0002, Araha.52770s0001, Araha.0425s0006, Araha.2714s0001, Araha.16361s0003, Araha.30351s0001, Araha.6120s0005, Araha.4020s0003, Araha.18479s0002, Araha.28943s0008, Araha.19794s0002, Araha.5348s0012, Araha.9766s0001, Araha.3034s0026, Araha.4706s0033, Araha.24337s0007, Araha.0028s0010, Araha.56490s0002, Araha.0306s0008,
Araha.4996s0011, Araha.4538s0021, Araha.15719s0009, Araha.10007s0011, Araha.5954s0004, Araha.38299s0001, Araha.10168s0002, Araha.25488s0002, Araha.7538s0005, Araha.2214s0012, Araha.7995s0002, Araha.3305s0002, Araha.24857s0003, Araha.4647s0004, Araha.17222s0001, Araha.3626s0002, Araha.3362s0036, Araha.67097s0001, Araha.27627s0001, Araha.9974s0005, Araha.5826s0004, Araha.9027s0003, Araha.2280s0011, Araha.7363s0002, Araha.13516s0002,
Araha.3931s0006, Araha.25486s0003, Araha.32105s0001, Araha.43037s0001, Araha.13291s0002, Araha.16662s0002, Araha.8175s0025, Araha.20800s0008, Araha.13692s0003, Araha.32804s0002, Araha.0550s0030, Araha.0897s0004, Araha.7652s0001, Araha.1192s0001, Araha.8483s0004, Araha.7837s0021, Araha.11582s0002, Araha.12263s0004, Araha.16790s0001, Araha.0074s0003, Araha.2782s0004, Araha.4940s0004, Araha.22349s0005, Araha.18278s0005, Araha.6346s0001,
Araha.0393s0002, Araha.1906s0008, Araha.10073s0001, Araha.5092s0013, Araha.25874s0005, Araha.2232s0004, Araha.9743s0003, Araha.7743s0009, Araha.19157s0014, Araha.9877s0003, Araha.2167s0004, Araha.11756s0139, Araha.13465s0006, Araha.14898s0001, Araha.5280s0004, Araha.1893s0002, Araha.42039s0001, Araha.26347s0003, Araha.20504s0001, Araha.1975s0010, Araha.7654s0004, Araha.2309s0001, Araha.72358s0001, Araha.33615s0002, Araha.4744s0008,
Araha.2901s0009, Araha.13804s0003, Araha.2177s0006, Araha.19845s0017, Araha.14454s0002, Araha.1084s0053, Araha.7894s0005, Araha.5423s0003, Araha.2415s0006, Araha.2637s0011, Araha.16804s0009, Araha.4940s0005, Araha.33603s0001, Araha.5354s0001, Araha.26234s0001, Araha.0391s0001, Araha.4531s0005, Araha.22650s0013, Araha.44052s0001, Araha.7809s0003, Araha.14754s0006, Araha.14169s0008, Araha.27768s0002, Araha.12420s0006, Araha.72440s0001,
Araha.13465s0003, Araha.24952s0003, Araha.71174s0001, Araha.0738s0001, Araha.1061s0003, Araha.13660s0003, Araha.6310s0010, Araha.14375s0002, Araha.0993s0003, Araha.58130s0001, Araha.8558s0001, Araha.1084s0009, Araha.23960s0001, Araha.31737s0001, Araha.23444s0004, Araha.6729s0002, Araha.3842s0008, Araha.9379s0004, Araha.16709s0001, Araha.10572s0012, Araha.20468s0005, Araha.1806s0002, Araha.0295s0001
